One subsystem of EMBL GEMs Desulfovibrio oxyclinae DSM 11498, a genome-scale metabolic model of Desulfovibrio oxyclinae DSM 11498: 52 reactions and 55 genes.
The model file names no subsystems; reactions are grouped by the subsystem or pathway that their identifiers have in BiGG, VMH, KEGG or MetaCyc, so a group may be only a fragment of its pathway.

reaction | equation | compartment | EC | gene rule | PMID
2 Phosphoglycolate transport inout via proton symport | H+ [extracellular space] + 2-Phosphoglycolate [extracellular space] <-> 2-Phosphoglycolate [cytosol] + H+ [cytosol] | several | - | - | -
5 Methylthio D ribose transport inout via proton symport | 5-Methylthio-D-ribose [extracellular space] + H+ [extracellular space] <-> 5-Methylthio-D-ribose [cytosol] + H+ [cytosol] | several | - | - | -
4 aminobenzoate extracellular to cytosol | 4-Aminobenzoate [extracellular space] <-> 4-Aminobenzoate [cytosol] | several | - | - | -
L-alanine transport via ABC system | ATP [cytosol] + H2O [cytosol] + L-Alanine [extracellular space] -> ADP [cytosol] + L-Alanine [cytosol] + H+ [cytosol] + Phosphate [cytosol] | several | - | WP_018124794.1 and WP_018124795.1 and WP_018124796.1 and WP_018125977.1 and WP_026167652.1 | -
Cadmium transport out via ABC system | ATP [cytosol] + Cadmium [cytosol] + H2O [cytosol] -> ADP [cytosol] + H+ [cytosol] + Phosphate [cytosol] + Cadmium [extracellular space] | several | 3.6.3.46 | WP_018123751.1 | -
Citrate transport in via Ni complex | Citrate [extracellular space] + H+ [extracellular space] + Nickel [extracellular space] -> Citrate [cytosol] + H+ [cytosol] + Nickel [cytosol] | several | - | - | -
Cobalt (Co+2) transport via diffusion (extracellular to cytoplasm) | Co2+ [cytosol] <-> Co2+ [extracellular space] | several | - | WP_018124931.1 | -
Cytosine transport in via proton symport | Cytosine [extracellular space] + H+ [extracellular space] -> Cytosine [cytosol] + H+ [cytosol] | several | - | WP_018124003.1 | -
Copper export via ATPase | ATP [cytosol] + Cu2+ [cytosol] + H2O [cytosol] -> ADP [cytosol] + H+ [cytosol] + Phosphate [cytosol] + Cu2+ [extracellular space] | several | 3.6.3.4 | WP_018125065.1 or WP_018125452.1 | -
Dodecanoate transport via proton symport | Dodecanoate (n-C12:0) [periplasm] + H+ [periplasm] -> Dodecanoate (n-C12:0) [cytosol] + H+ [cytosol] | several | - | - | -
Iron (II) transport via ABC system | ATP [cytosol] + H2O [cytosol] + Fe2+ [extracellular space] -> ADP [cytosol] + Fe2+ [cytosol] + H+ [cytosol] + Phosphate [cytosol] | several | - | WP_018125506.1 or (WP_018125506.1 and WP_018125507.1) | -
D-fructose transport via PEP:Pyr PTS | Phosphoenolpyruvate [cytosol] + D-Fructose [extracellular space] -> D-Fructose 1-phosphate [cytosol] + Pyruvate [cytosol] | several | - | WP_018125393.1 | -
D-galacturonate transport via proton symport, reversible | D-Galacturonate [extracellular space] + H+ [extracellular space] <-> D-Galacturonate [cytosol] + H+ [cytosol] | several | - | WP_018124631.1 | -
D-glucose transport via ABC system | ATP [cytosol] + H2O [cytosol] + D-Glucose [extracellular space] -> ADP [cytosol] + D-Glucose [cytosol] + H+ [cytosol] + Phosphate [cytosol] | several | 3.6.3.17 | WP_018125622.1 and WP_018125623.1 and WP_018125624.1 | -
D-glucuronate transport via proton symport, reversible | D-Glucuronate [extracellular space] + H+ [extracellular space] <-> D-Glucuronate [cytosol] + H+ [cytosol] | several | - | WP_018124631.1 | -
L-glutamine transport via ABC system | ATP [cytosol] + H2O [cytosol] + L-Glutamine [extracellular space] -> ADP [cytosol] + L-Glutamine [cytosol] + H+ [cytosol] + Phosphate [cytosol] | several | 3.6.3.21 | WP_018125117.1 and WP_018125118.1 and WP_018125119.1 | -
L-glutamate transport via ABC system | ATP [cytosol] + H2O [cytosol] + L-Glutamate [extracellular space] -> ADP [cytosol] + L-Glutamate [cytosol] + H+ [cytosol] + Phosphate [cytosol] | several | 3.6.3.21 | WP_018123150.1 and WP_018123896.1 | -
Glycine betaine transport via ABC system | ATP [cytosol] + H2O [cytosol] + Glycine betaine [extracellular space] -> ADP [cytosol] + Glycine betaine [cytosol] + H+ [cytosol] + Phosphate [cytosol] | several | - | WP_018124073.1 and WP_018125056.1 and WP_026167558.1 | -
Glycine betaine transport via proton symport, reversible | Glycine betaine [extracellular space] + H+ [extracellular space] <-> Glycine betaine [cytosol] + H+ [cytosol] | several | - | WP_018124074.1 or WP_018125279.1 | -
Indoleacetaldehyde transport  extracellular | Indole 3 acetaldehyde [cytosol] <-> Indole 3 acetaldehyde [extracellular space] | several | - | - | -
L-isoleucine transport via ABC system | ATP [cytosol] + H2O [cytosol] + L-Isoleucine [extracellular space] -> ADP [cytosol] + H+ [cytosol] + L-Isoleucine [cytosol] + Phosphate [cytosol] | several | - | WP_018124794.1 and WP_018124795.1 and WP_018124796.1 and WP_018125977.1 and WP_026167652.1 | -
L-leucine transport via ABC system | ATP [cytosol] + H2O [cytosol] + L-Leucine [extracellular space] -> ADP [cytosol] + H+ [cytosol] + L-Leucine [cytosol] + Phosphate [cytosol] | several | - | WP_018124794.1 and WP_018124795.1 and WP_018124796.1 and WP_018125977.1 and WP_026167652.1 | -
L lysine transport out via proton antiport reversible | L-Lysine [cytosol] + H+ [extracellular space] -> H+ [cytosol] + L-Lysine [extracellular space] | several | - | WP_018125755.1 | -
Malate HNa lactate antiporter | L-Lactate [cytosol] + Sodium [cytosol] + 2 H+ [extracellular space] + L-Malate [extracellular space] -> 2 H+ [cytosol] + L-Malate [cytosol] + L-Lactate [extracellular space] + Sodium [extracellular space] | several | - | WP_018124208.1 | -
Malate transport via diffusion (periplasm to cytosol) | H+ [periplasm] + L-Malate [periplasm] <-> H+ [cytosol] + L-Malate [cytosol] | several | - | - | -
Na+/malate symporter | L-Malate [extracellular space] + Sodium [extracellular space] -> L-Malate [periplasm] + Sodium [periplasm] | several | - | WP_018126053.1 | -
MALTHPabc | ATP [cytosol] + H2O [cytosol] + Maltoheptaose [extracellular space] -> ADP [cytosol] + H+ [cytosol] + Maltoheptaose [cytosol] + Phosphate [cytosol] | several | - | WP_018125622.1 and WP_018125623.1 and WP_018125624.1 | -
MAN6P transport inout via proton symport | H+ [extracellular space] + D-Mannose 6-phosphate [extracellular space] <-> H+ [cytosol] + D-Mannose 6-phosphate [cytosol] | several | - | - | -
Magnesium transport in/out via permease (no H+) | Magnesium [extracellular space] -> Magnesium [cytosol] | several | - | WP_018124931.1 or WP_018125361.1 | -
Molybdate transport via ABC system | ATP [cytosol] + H2O [cytosol] + Molybdate [extracellular space] -> ADP [cytosol] + H+ [cytosol] + Molybdate [cytosol] + Phosphate [cytosol] | several | 3.6.3.29 | (WP_018123315.1 and WP_018123316.1 and WP_018123325.1 and WP_040372119.1) or (WP_018123316.1 and WP_018123325.1 and WP_026167588.1 and WP_040372119.1) | -
Sodium proton antiporter (H:NA is 2) | Sodium [cytosol] + 2 H+ [extracellular space] -> 2 H+ [cytosol] + Sodium [extracellular space] | several | - | WP_018124208.1 and WP_018124696.1 | -
Ammonia ireversible transport (periplasm) | H+ [periplasm] + Ammonium [periplasm] -> H+ [cytosol] + Ammonium [cytosol] | several | - | WP_020397808.1 | -
O-antigen unit (O5) translocase | H+ [periplasm] + Undecaprenyl diphosphate galactose-rhamnose-mannose-abequose-acetyl [cytosol] -> H+ [cytosol] + Undecaprenyl diphosphate galactose-rhamnose-mannose-abequose-acetyl [periplasm] | several | - | - | -
O-antigen unit (O5) translocase | Undecaprenyl diphosphate galactose-rhamnose-mannose-abequose-acetyl [periplasm] -> Undecaprenyl diphosphate galactose-rhamnose-mannose-abequose-acetyl [extracellular space] | several | - | - | -
Octadecanoate transport via proton symport | H+ [periplasm] + Octadecanoate (n-C18:0) [periplasm] -> H+ [cytosol] + Octadecanoate (n-C18:0) [cytosol] | several | - | WP_018124688.1 | -
Octadecenoate transport via proton symport | H+ [periplasm] + Octadecenoate (n-C18:1) [periplasm] -> H+ [cytosol] + Octadecenoate (n-C18:1) [cytosol] | several | - | WP_018124688.1 | -
Phosphate transport via ABC system | ATP [cytosol] + H2O [cytosol] + Phosphate [extracellular space] -> ADP [cytosol] + H+ [cytosol] + 2 Phosphate [cytosol] | several | 3.6.3.27 | WP_018125938.1 or (WP_018124473.1 and WP_018124474.1 and WP_018124475.1 and WP_018125938.1) | -
Phosphate transport in/out via three Na+ symporter | 3 Sodium [extracellular space] + Phosphate [extracellular space] -> 3 Sodium [cytosol] + Phosphate [cytosol] | several | - | WP_018123946.1 | -
L-proline transport via ABC system | ATP [cytosol] + H2O [cytosol] + L-Proline [extracellular space] -> ADP [cytosol] + H+ [cytosol] + Phosphate [cytosol] + L-Proline [cytosol] | several | - | (WP_018124073.1 and WP_018125056.1 and WP_026167558.1) or (WP_018124176.1 and WP_018124177.1 and WP_018124178.1) | -
Putrescine transport via ABC system | ATP [cytosol] + H2O [cytosol] + Putrescine [extracellular space] -> ADP [cytosol] + H+ [cytosol] + Phosphate [cytosol] + Putrescine [cytosol] | several | 3.6.3.31 | WP_018125125.1 and WP_018125126.1 and WP_018125127.1 and WP_018125128.1 | -
Sulfate transport in via proton symport | H+ [extracellular space] + Sulfate [extracellular space] -> H+ [cytosol] + Sulfate [cytosol] | several | - | WP_018123764.1 or WP_018125034.1 | -
Spermidine transport via ABC system | ATP [cytosol] + H2O [cytosol] + Spermidine [extracellular space] -> ADP [cytosol] + H+ [cytosol] + Phosphate [cytosol] + Spermidine [cytosol] | several | 3.6.3.31 | WP_018125125.1 and WP_018125126.1 and WP_018125127.1 and WP_018125128.1 | -
Sulfur diffusion | Sulfur [extracellular space] <-> Sulfur [cytosol] | several | - | none (spontaneous) | -
Sulfate transport via ABC system | ATP [cytosol] + H2O [cytosol] + Sulfate [extracellular space] -> ADP [cytosol] + H+ [cytosol] + Phosphate [cytosol] + Sulfate [cytosol] | several | 3.6.3.25 | (WP_018123315.1 and WP_018123316.1 and WP_018123325.1 and WP_040372119.1) or (WP_018123316.1 and WP_018123325.1 and WP_026167588.1 and WP_040372119.1) | -
Tartrate/succinate antiporter | Succinate [cytosol] + L-tartrate [extracellular space] <-> L-tartrate [cytosol] + Succinate [extracellular space] | several | - | WP_018123577.1 | -
Thiosulfate transport via ABC system | ATP [cytosol] + H2O [cytosol] + Thiosulfate [extracellular space] -> ADP [cytosol] + H+ [cytosol] + Phosphate [cytosol] + Thiosulfate [cytosol] | several | 3.6.3.25 | (WP_018123315.1 and WP_018123316.1 and WP_018123325.1 and WP_040372119.1) or (WP_018123316.1 and WP_018123325.1 and WP_026167588.1 and WP_040372119.1) | -
Tetradecanoate transport via proton symport | H+ [periplasm] + Tetradecanoate (n-C14:0) [periplasm] -> H+ [cytosol] + Tetradecanoate (n-C14:0) [cytosol] | several | - | - | -
L tyrosine reversible transport via proton symport | H+ [extracellular space] + L-Tyrosine [extracellular space] <-> H+ [cytosol] + L-Tyrosine [cytosol] | several | - | WP_018123833.1 | -
Urate permease | H+ [extracellular space] + Urate [extracellular space] <-> H+ [cytosol] + Urate [cytosol] | several | - | - | -
L-valine transport via ABC system | ATP [cytosol] + H2O [cytosol] + L-Valine [extracellular space] -> ADP [cytosol] + H+ [cytosol] + Phosphate [cytosol] + L-Valine [cytosol] | several | - | WP_018124794.1 and WP_018124795.1 and WP_018124796.1 and WP_018125977.1 and WP_026167652.1 | -
D-ribose transport via ABC system | ATP [cytosol] + H2O [cytosol] + D-Ribose [extracellular space] -> ADP [cytosol] + H+ [cytosol] + Phosphate [cytosol] + D-Ribose [cytosol] | several | 3.6.3.17 | WP_018125622.1 and WP_018125623.1 and WP_018125624.1 | -
D ribose transport out via ABC system | ATP [cytosol] + H2O [cytosol] + D-Ribose [cytosol] -> ADP [cytosol] + H+ [cytosol] + Phosphate [cytosol] + D-Ribose [extracellular space] | several | - | - | -

Subsystem: Transport